Pathway: Valine, leucine and isoleucine biosynthesis - Tepidiforma bonchosmolovskayae
KEGG pathway tbh00290
Organism: Tepidiforma bonchosmolovskayae (Prokaryotes > Bacteria > Chloroflexota > Tepidiforma)
Projected from a reference pathway through KEGG orthologs, so not all of it need apply to this organism.
Class: Metabolism > Amino acid metabolism

[Valine/isoleucine biosynthesis, pyruvate => valine / 2-oxobutanoate => isoleucine (module M00019, complete in this genome)]
1) Pyruvate => (S)-2-Acetolactate. (S)-2-Acetolactate + CO2 <=> 2 Pyruvate (R00226, EC 2.2.1.6). Catalysed by acetolactate synthase I/II/III large subunit: Tbon_01175, ilvB (Tbon_02750); acetolactate synthase I/III small subunit: ilvN (Tbon_02745).
2) (S)-2-Acetolactate <=> 3-Hydroxy-3-methyl-2-oxobutanoic acid (R05071, EC 1.1.1.86). Catalysed by ketol-acid reductoisomerase: ilvC (Tbon_12750).
3) 3-Hydroxy-3-methyl-2-oxobutanoic acid <=> (R)-2,3-Dihydroxy-3-methylbutanoate. (R)-2,3-Dihydroxy-3-methylbutanoate + NADP+ <=> 3-Hydroxy-3-methyl-2-oxobutanoic acid + NADPH + H+ (R04440, EC 1.1.1.86). Catalysed by ketol-acid reductoisomerase: ilvC.
  Alternative to steps 2-3: (S)-2-Acetolactate => (R)-2,3-Dihydroxy-3-methylbutanoate. (R)-2,3-Dihydroxy-3-methylbutanoate + NADP+ <=> (S)-2-Acetolactate + NADPH + H+ (R04439, EC 1.1.1.86). Catalysed by ketol-acid reductoisomerase: ilvC.
4) (R)-2,3-Dihydroxy-3-methylbutanoate => 3-Methyl-2-oxobutanoic acid. (R)-2,3-Dihydroxy-3-methylbutanoate <=> 3-Methyl-2-oxobutanoic acid + H2O (R04441, EC 4.2.1.9). Catalysed by dihydroxy-acid dehydratase: ilvD (Tbon_01095).
5) 3-Methyl-2-oxobutanoic acid => L-Valine. L-Valine + 2-Oxoglutarate <=> 3-Methyl-2-oxobutanoic acid + L-Glutamate (R01214, EC 2.6.1.42). Catalysed by branched-chain amino acid aminotransferase: Tbon_00525.
6) New starting compound: 2-Oxobutanoate => (S)-2-Aceto-2-hydroxybutanoate. Pyruvate + 2-Oxobutanoate <=> (S)-2-Aceto-2-hydroxybutanoate + CO2 (R08648, EC 2.2.1.6). Catalysed by acetolactate synthase I/II/III large subunit: Tbon_01175, ilvB; acetolactate synthase I/III small subunit: ilvN.
7) (S)-2-Aceto-2-hydroxybutanoate <=> (R)-3-Hydroxy-3-methyl-2-oxopentanoate (R05069, EC 1.1.1.86). Catalysed by ketol-acid reductoisomerase: ilvC.
8) (R)-3-Hydroxy-3-methyl-2-oxopentanoate <=> (R)-2,3-Dihydroxy-3-methylpentanoate. (R)-2,3-Dihydroxy-3-methylpentanoate + NADP+ <=> (R)-3-Hydroxy-3-methyl-2-oxopentanoate + NADPH + H+ (R05068, EC 1.1.1.86). Catalysed by ketol-acid reductoisomerase: ilvC.
9) (R)-2,3-Dihydroxy-3-methylpentanoate => (S)-3-Methyl-2-oxopentanoic acid. (R)-2,3-Dihydroxy-3-methylpentanoate <=> (S)-3-Methyl-2-oxopentanoic acid + H2O (R05070, EC 4.2.1.9). Catalysed by dihydroxy-acid dehydratase: ilvD.
10) (S)-3-Methyl-2-oxopentanoic acid => L-Isoleucine. L-Isoleucine + 2-Oxoglutarate <=> (S)-3-Methyl-2-oxopentanoic acid + L-Glutamate (R02199, EC 2.6.1.42). Catalysed by branched-chain amino acid aminotransferase: Tbon_00525.

[Leucine biosynthesis, 2-oxoisovalerate => 2-oxoisocaproate (module M00432, complete in this genome)]
1) 3-Methyl-2-oxobutanoic acid + Acetyl-CoA => alpha-Isopropylmalate. alpha-Isopropylmalate + CoA <=> Acetyl-CoA + 3-Methyl-2-oxobutanoic acid + H2O (R01213, EC 2.3.3.13). Catalysed by 2-isopropylmalate synthase: Tbon_04710, Tbon_08175.
2) alpha-Isopropylmalate <=> (2R,3S)-3-Isopropylmalate. alpha-Isopropylmalate <=> 2-Isopropylmaleate + H2O (R03968, EC 4.2.1.33). Catalysed by 3-isopropylmalate/(R)-2-methylmalate dehydratase large subunit: leuC (Tbon_03355); 3-isopropylmalate/(R)-2-methylmalate dehydratase small subunit: leuD (Tbon_03360). Then: (2R,3S)-3-Isopropylmalate <=> 2-Isopropylmaleate + H2O (R04001, EC 4.2.1.33). Catalysed by 3-isopropylmalate/(R)-2-methylmalate dehydratase large subunit: leuC; 3-isopropylmalate/(R)-2-methylmalate dehydratase small subunit: leuD.
3) (2R,3S)-3-Isopropylmalate => 4-Methyl-2-oxopentanoate. (2R,3S)-3-Isopropylmalate + NAD+ <=> (2S)-2-Isopropyl-3-oxosuccinate + NADH + H+ (R04426, EC 1.1.1.85). Catalysed by 3-isopropylmalate dehydrogenase: leuB (Tbon_03380). Then: 4-Methyl-2-oxopentanoate + CO2 <=> (2S)-2-Isopropyl-3-oxosuccinate (R01652). Non-enzymatic.

[Isoleucine biosynthesis, pyruvate => 2-oxobutanoate (module M00535, partly present)]
1) Pyruvate => (R)-2-Methylmalate. Reaction R07399. No gene is listed for this step.
2) (R)-2-Methylmalate => 2-Methylmaleate. (R)-2-Methylmalate <=> 2-Methylmaleate + H2O (R03896, EC 4.2.1.35). Catalysed by 3-isopropylmalate/(R)-2-methylmalate dehydratase large subunit: leuC; 3-isopropylmalate/(R)-2-methylmalate dehydratase small subunit: leuD.
3) 2-Methylmaleate => D-erythro-3-Methylmalate. 2-Methylmaleate + H2O <=> D-erythro-3-Methylmalate (R03898, EC 4.2.1.35). Catalysed by 3-isopropylmalate/(R)-2-methylmalate dehydratase large subunit: leuC; 3-isopropylmalate/(R)-2-methylmalate dehydratase small subunit: leuD.
4) D-erythro-3-Methylmalate => 2-Oxobutanoate. 2-Oxobutanoate + CO2 + NADH + H+ <=> D-erythro-3-Methylmalate + NAD+ (R00994, EC 1.1.1.85). Catalysed by 3-isopropylmalate dehydrogenase: leuB.

[Further reactions]
  L-Leucine <=> 4-Methyl-2-oxopentanoate. L-Leucine + 2-Oxoglutarate <=> 4-Methyl-2-oxopentanoate + L-Glutamate (R01090, EC 2.6.1.42). Catalysed by branched-chain amino acid aminotransferase: Tbon_00525.

[Modules complete in this genome]
  Valine/isoleucine biosynthesis, pyruvate => valine / 2-oxobutanoate => isoleucine (M00019)
  Leucine biosynthesis, 2-oxoisovalerate => 2-oxoisocaproate (M00432)
